RNA processing > pre-mRNA splicing > spliceosome-associated non-snRNP MOS4-associated complex (MAC) > core components
Digitaria exilis, MapMan bin assignment (PLAZA 5.0)

Identifier: 16.2.5.1
Parent bin: RNA processing > pre-mRNA splicing > spliceosome-associated non-snRNP MOS4-associated complex (MAC)
Child terms with annotated genes: RNA processing > pre-mRNA splicing > spliceosome-associated non-snRNP MOS4-associated complex (MAC) > core components > component MOS4 (2); RNA processing > pre-mRNA splicing > spliceosome-associated non-snRNP MOS4-associated complex (MAC) > core components > component CDC5/MAC1 (4); RNA processing > pre-mRNA splicing > spliceosome-associated non-snRNP MOS4-associated complex (MAC) > core components > component PRL1/MAC2 (2); RNA processing > pre-mRNA splicing > spliceosome-associated non-snRNP MOS4-associated complex (MAC) > core components > component MAC3 (3)

RNA processing > pre-mRNA splicing > spliceosome-associated non-snRNP MOS4-associated complex (MAC) > core components > component MOS4 (2):
Dexi5B01G0012340 Dexi5A01G0012010

RNA processing > pre-mRNA splicing > spliceosome-associated non-snRNP MOS4-associated complex (MAC) > core components > component CDC5/MAC1 (4):
- Dexi3A01G0030210
- Dexi3B01G0031480
- Dexi7A01G0003430
- Dexi7B01G0004270

RNA processing > pre-mRNA splicing > spliceosome-associated non-snRNP MOS4-associated complex (MAC) > core components > component PRL1/MAC2 (2):
- Dexi9B01G0019510
- Dexi9A01G0020060

RNA processing > pre-mRNA splicing > spliceosome-associated non-snRNP MOS4-associated complex (MAC) > core components > component MAC3 (3):
Dexi9B01G0020740, DexiUA01G0023470, Dexi9A01G0021220
